GMP biosynthesis in Streptomyces qaidamensis

Class: Purine metabolism. Proteins placed by automatic annotation (unreviewed entries).

Sub-pathway: GMP from XMP (L-Gln route)
Step 1 of 1: GMP synthase (glutamine-hydrolyzing) (EC 6.3.5.2). Genes: guaA (A4E84_24700, A0A143C4P7)
  XMP + L-glutamine + ATP + H2O = GMP + L-glutamate + AMP + diphosphate + 2 H(+) [RHEA:11680]
